# RNA biosynthesis > RNA polymerase II-dependent transcription > upstream transcription pausing > regulatory protein (BDR)

Organism: Brassica napus
Source: MapMan bin assignment (PLAZA 5.0)

Genes assigned to this bin (6):
C07p42300, A04p19850, C09p65430, A10p26320, C04p55580, A06p36230

Identifier: 15.3.7.1
Parent bin: RNA biosynthesis > RNA polymerase II-dependent transcription > upstream transcription pausing
